A KEGG organism pathway
Organism: Limosilactobacillus mucosae (Prokaryotes > Bacteria > Bacilli > Limosilactobacillus)
Projected from a reference pathway through KEGG orthologs, so not all of it need apply to this organism.

Genes:
  LBLM1_04340: mevalonate kinase [K00869; EC 2.7.1.36]
  LBLM1_04945: isocitrate dehydrogenase [K00031; EC 1.1.1.42]

This pathway is Peroxisome - Limosilactobacillus mucosae.
KEGG pathway lmu04146
Class: Cellular Processes > Transport and catabolism
